Organism: Winogradskyella thalassocola. Proteins placed by automatic annotation (unreviewed entries).

Sub-pathway: L-alanine and anthranilate from L-kynurenine
Step 1 of 1: kynureninase (EC 3.7.1.3). Genes: kynU (SAMN04489796_1011306, A0A1G7ZDT0)
  L-kynurenine + H2O = anthranilate + L-alanine + H(+) [RHEA:16813]
  3-hydroxy-L-kynurenine + H2O = 3-hydroxyanthranilate + L-alanine + H(+) [RHEA:25143]

Pathway: L-kynurenine degradation (amino-acid degradation) in Winogradskyella thalassocola.
